EMBL GEMs Paraburkholderia megapolitana LMG 23650: Pyruvate metabolism
Organism: Paraburkholderia megapolitana LMG 23650
9 reactions and 14 genes.
The model file names no subsystems; reactions are grouped by the subsystem or pathway that their identifiers have in BiGG, VMH, KEGG or MetaCyc, so a group may be only a fragment of its pathway.

- Acetate + ATP <-> Acetyl phosphate + ADP in the cytosol. Acetate kinase (EC 2.7.2.15), encoded by WP_091015264.1 or WP_091018492.1.
- Acetate + ATP + CoA -> Acetyl-CoA + AMP + Diphosphate in the cytosol. Acetyl-CoA synthetase (EC 6.2.1.1), encoded by WP_091019091.1.
- Acetaldehyde + CoA + NAD+ <-> Acetyl-CoA + H+ + NADH in the cytosol. Acetaldehyde dehydrogenase (acetylating) (EC 1.2.1.10), encoded by WP_091016006.1.
- Acetol + H+ + NADPH -> (S)-Propane-1,2-diol + NADP+ in the cytosol. Aldose reductase (acetol), no gene assigned.
- Reduced glutathione + D-Lactaldehyde + NAD+ <-> H+ + (R)-S-Lactoylglutathione + NADH in the cytosol. D-Lactaldehyde NAD+ oxidoreductase (glutathione-formylating), encoded by WP_091011157.1 or WP_091015234.1.
- H+ + Oxaloacetate -> CO2 + Pyruvate in the cytosol. Oxaloacetate decarboxylase (EC 4.1.1.3), encoded by WP_091009882.1.
- CoA + H+ + Pyruvate + Flavodoxin (oxidized) - obsolete -> Acetyl-CoA + CO2 + Flavodoxin (reduced) - obsolete in the cytosol. Pyruvate flavodoxin oxidoreductase (EC 1.2.7.-, 1.2.7.1), encoded by (WP_091011424.1 and WP_091012566.1) or (WP_091011424.1 and WP_091016672.1).
- Acetaldehyde + H+ + NADH -> Ethanol + NAD+ in the cytosol. Alcohol dehydrogenase  reverse rxn  acetaldehyde   ethanol (EC 1.1.1.71), encoded by WP_091006518.1 or WP_091007949.1.
- Ethanol + NAD+ <-> Acetaldehyde + H+ + NADH in the cytosol. Alcohol dehydrogenase (ethanol) (EC 1.1.1.71), encoded by WP_091006518.1 or WP_091007949.1 or WP_091011157.1 or WP_091014674.1 or WP_091017134.1.